Organism: Lactuca sativa
Source: MapMan bin assignment (PLAZA 5.0)

Genes assigned to this bin (3):
- Lsat_1_v5_gn_4_39461
- Lsat_1_v5_gn_8_125780
- Lsat_1_v5_gn_8_125820

MapMan bin: Protein biosynthesis > aminoacyl-tRNA synthetase activities > glycine-tRNA ligase
Identifier: 17.2.9
Parent bin: Protein biosynthesis > aminoacyl-tRNA synthetase activities
